Coenzyme A biosynthesis in Novosphingobium mathurense

Class: Cofactor biosynthesis. Proteins placed by automatic annotation (unreviewed entries).

Sub-pathway: CoA from (R)-pantothenate
Step 1 of 5: pantothenate kinase (EC 2.7.1.33). Genes: coaX (SAMN06295987_101942, A0A1U6H046)
  (R)-pantothenate + ATP = (R)-4'-phosphopantothenate + ADP + H(+) [RHEA:16373]
Step 3 of 5: phosphopantothenoylcysteine decarboxylase (EC 4.1.1.36); phosphopantothenate--cysteine ligase (CTP) (EC 6.3.2.5). Genes: coaBC (SAMN06295987_102526, A0A1U6HIZ0)
  N-[(R)-4-phosphopantothenoyl]-L-cysteine + H(+) = (R)-4'-phosphopantetheine + CO2 [RHEA:16793]
  (R)-4'-phosphopantothenate + L-cysteine + CTP = N-[(R)-4-phosphopantothenoyl]-L-cysteine + CMP + diphosphate + H(+) [RHEA:19397]
Step 4 of 5: pantetheine-phosphate adenylyltransferase (EC 2.7.7.3). Genes: coaD (SAMN06295987_101666, A0A1U6GW70)
  (R)-4'-phosphopantetheine + ATP + H(+) = 3'-dephospho-CoA + diphosphate [RHEA:19801]
Step 5 of 5: dephospho-CoA kinase (EC 2.7.1.24). Genes: coaE (SAMN06295987_10282, A0A1U6HBP8)
  3'-dephospho-CoA + ATP = ADP + CoA + H(+) [RHEA:18245]
